Pathway: Lipoic acid metabolism - Methylophaga thalassica
KEGG pathway mtha00785
Organism: Methylophaga thalassica (Prokaryotes > Bacteria > other Gammaproteobacteria > Methylophaga)
Projected from a reference pathway through KEGG orthologs, so not all of it need apply to this organism.
Class: Metabolism > Metabolism of cofactors and vitamins

Pyruvate oxidation, pyruvate => acetyl-CoA (module M00307, complete in this genome)
(1) Pyruvate + Thiamin diphosphate => 2-(alpha-Hydroxyethyl)thiamine diphosphate. Pyruvate + Thiamin diphosphate <=> 2-(alpha-Hydroxyethyl)thiamine diphosphate + CO2 (R00014, EC 1.2.4.1). Catalysed by pyruvate dehydrogenase E1 component: aceE (VSX76_11010).
(2) 2-(alpha-Hydroxyethyl)thiamine diphosphate + Enzyme N6-(lipoyl)lysine <=> [Dihydrolipoyllysine-residue acetyltransferase] S-acetyldihydrolipoyllysine + Thiamin diphosphate (R03270, EC 1.2.4.1). Catalysed by pyruvate dehydrogenase E1 component: aceE.
(3) [Dihydrolipoyllysine-residue acetyltransferase] S-acetyldihydrolipoyllysine => Acetyl-CoA + Enzyme N6-(dihydrolipoyl)lysine. Acetyl-CoA + Enzyme N6-(dihydrolipoyl)lysine <=> CoA + [Dihydrolipoyllysine-residue acetyltransferase] S-acetyldihydrolipoyllysine (R02569, EC 2.3.1.12). Catalysed by pyruvate dehydrogenase E2 component (dihydrolipoyllysine-residue acetyltransferase): VSX76_11005.
Alternative to steps 1-3: Pyruvate => Acetyl-CoA. Pyruvate + CoA + NAD+ <=> Acetyl-CoA + CO2 + NADH + H+ (R00209, EC 1.2.1.104). Catalysed by pyruvate dehydrogenase E1 component: aceE; dihydrolipoyl dehydrogenase: VSX76_05450, lpdA (VSX76_11000); pyruvate dehydrogenase E2 component (dihydrolipoyllysine-residue acetyltransferase): VSX76_11005.
(4) Enzyme N6-(dihydrolipoyl)lysine <=> Enzyme N6-(lipoyl)lysine. Enzyme N6-(dihydrolipoyl)lysine + NAD+ <=> Enzyme N6-(lipoyl)lysine + NADH + H+ (R07618, EC 1.8.1.4). Catalysed by dihydrolipoyl dehydrogenase: VSX76_05450, lpdA.

Lipoic acid biosynthesis, plants and bacteria, octanoyl-ACP => dihydrolipoyl-E2/H (module M00881, complete in this genome)
(1) Octanoyl-[acp] => [Lipoyl-carrier protein E2]-N6-octanoyl-L-lysine. Octanoyl-[acp] + Lipoyl-carrier protein E2 <=> [Lipoyl-carrier protein E2]-N6-octanoyl-L-lysine + Acyl-carrier protein (R12427, EC 2.3.1.181). Catalysed by lipoyl(octanoyl) transferase: lipB (VSX76_12955).
(2) [Lipoyl-carrier protein E2]-N6-octanoyl-L-lysine => Enzyme N6-(dihydrolipoyl)lysine. [Lipoyl-carrier protein E2]-N6-octanoyl-L-lysine + [Fe-S] cluster scaffold protein carrying a [4Fe-4S]2+ cluster + 2 S-Adenosyl-L-methionine + 2 Reduced [2Fe-2S] ferredoxin + 8 H+ <=> Enzyme N6-(dihydrolipoyl)lysine + [Fe-S] cluster scaffold protein + 2 Hydrogen sulfide + 4 Fe2+ + 2 L-Methionine + 2 5'-Deoxyadenosine + 2 Oxidized [2Fe-2S] ferredoxin (R12423, EC 2.8.1.8). Catalysed by lipoyl synthase: lipA (VSX76_12950).
(3) From the substrate of step 1: Octanoyl-[acp] => [Glycine cleavage system H]-N6-octanoyl-L-lysine. Octanoyl-[acp] + Glycine cleavage system H <=> [Glycine cleavage system H]-N6-octanoyl-L-lysine + Acyl-carrier protein (R12428, EC 2.3.1.181). Catalysed by lipoyl(octanoyl) transferase: lipB.
(4) [Glycine cleavage system H]-N6-octanoyl-L-lysine => Dihydrolipoylprotein. [Glycine cleavage system H]-N6-octanoyl-L-lysine + [Fe-S] cluster scaffold protein carrying a [4Fe-4S]2+ cluster + 2 S-Adenosyl-L-methionine + 2 Reduced [2Fe-2S] ferredoxin + 8 H+ <=> Dihydrolipoylprotein + [Fe-S] cluster scaffold protein + 2 Hydrogen sulfide + 4 Fe2+ + 2 L-Methionine + 2 5'-Deoxyadenosine + 2 Oxidized [2Fe-2S] ferredoxin (R12424, EC 2.8.1.8). Catalysed by lipoyl synthase: lipA.

Further reactions
Dihydrolipoylprotein <=> Lipoylprotein. Dihydrolipoylprotein + NAD+ <=> Lipoylprotein + NADH + H+ (R03815, EC 1.8.1.4). Catalysed by dihydrolipoyl dehydrogenase: VSX76_05450, lpdA.

Other genes on the map
VSX76_11980: glycine cleavage system protein H [K02437]

Modules complete in this genome
Pyruvate oxidation, pyruvate => acetyl-CoA (M00307)
Lipoic acid biosynthesis, plants and bacteria, octanoyl-ACP => dihydrolipoyl-E2/H (M00881)
